Fatty acid beta-oxidation in Microscilla marina ATCC 23134

Class: Lipid metabolism. Proteins placed by automatic annotation (unreviewed entries).

Member: 3-hydroxyacyl-CoA dehydrogenase (EC 1.1.1.35). Genes: M23134_00587 (A1ZY69)
  a (3S)-3-hydroxyacyl-CoA + NAD(+) = a 3-oxoacyl-CoA + NADH + H(+) [RHEA:22432]
Other members. Genes: M23134_06837 (A1ZQ27)
